Glutamate metabolism in Ruminococcus torques L2 14
Subsystem of AGORA2 Ruminococcus torques L2 14, a genome-scale metabolic model of Ruminococcus torques L2 14, version 2.01. It holds 6 reactions and 11 genes.

reaction | equation | compartment | EC | gene rule | PMID
glutamate racemase | D-Glutamate <=> L-glutamate | cytosol | 5.1.1.3 | 657313.3.2205.peg | -
L-Alanine Transaminase | 2-Oxoglutarate + L-alanine <=> L-glutamate + Pyruvate | cytosol | 2.6.1.2 | 657313.3.1721.peg | -
Glutamine Synthetase | ATP + L-glutamate + Ammonium => ADP + L-glutamine + H+ + phosphate | cytosol | 6.3.1.2 | 657313.3.1244_19.peg or 657313.3.2834_18.peg | -
L-Glutamate:NADP+ oxidoreductase (transaminating) | 2 L-glutamate + NADP+ <=> 2-Oxoglutarate + L-glutamine + H+ + NADPH | cytosol | 1.4.1.13 | (657313.3.peg.1388 and 657313.3.peg.1389) or (657313.3.peg.1388 and 657313.3.peg.1389 and 657313.3.peg.2073 and 657313.3.peg.2318 and 657313.3.peg.309) or (657313.3.peg.2073 and 657313.3.peg.2318) or (657313.3.peg.2073 and 657313.3.peg.309) | -
glutamate synthase (NADH2) | 2-Oxoglutarate + L-glutamine + H+ + NADH => 2 L-glutamate + NAD+ | cytosol | 1.4.1.13 | 657313.3.1388_1.peg or 657313.3.1389_2.peg | -
glutamate synthase (NADPH) | 2-Oxoglutarate + L-glutamine + H+ + NADPH => 2 L-glutamate + NADP+ | cytosol | 1.4.1.13 | 657313.3.peg.1388 and (657313.3.peg.1389 or 657313.3.peg.2073 or 657313.3.peg.2318 or 657313.3.peg.309) | -